Cell cycle organisation > organelle division > plastid division > plastid-nucleoid partitioning factor (YLMG1)
Dioscorea dumetorum, MapMan bin assignment (PLAZA 5.0)

Identifier: 13.6.1.6
Parent bin: Cell cycle organisation > organelle division > plastid division

Genes assigned to this bin (5):
DDU211G0005, DDU213G0007, DDU274G0511, DDU404G0001, DDU693G0233
